Pathway: Tyrosine metabolism - Leucobacter coleopterorum
KEGG pathway leb00350
Organism: Leucobacter coleopterorum (Prokaryotes > Bacteria > Actinomycetota > Leucobacter)
Genes are placed on KEGG's reference pathway by orthology. The organism may not use every step.
Only part of this genome's gene assignments is listed here.
Class: Metabolism > Amino acid metabolism

Reactions:
L-Tyrosine <=> 3-(4-Hydroxyphenyl)pyruvate. L-Tyrosine + 2-Oxoglutarate <=> 3-(4-Hydroxyphenyl)pyruvate + L-Glutamate (R00734, EC 2.6.1.1). Catalysed by aspartate aminotransferase: G7066_13710.
2-Hydroxy-5-carboxymethylmuconate semialdehyde <=> 5-Carboxymethyl-2-hydroxymuconate. 2-Hydroxy-5-carboxymethylmuconate semialdehyde + NAD+ + H2O <=> 5-Carboxymethyl-2-hydroxymuconate + NADH + H+ (R04418, EC 1.2.1.60). Catalysed by 5-carboxymethyl-2-hydroxymuconic-semialdehyde dehydrogenase: hpaE (G7066_10805).
Succinate semialdehyde => Succinate. Succinate semialdehyde + NAD+ + H2O <=> Succinate + NADH + H+ (R00713, EC 1.2.1.16). Catalysed by succinate-semialdehyde dehydrogenase / glutarate-semialdehyde dehydrogenase: G7066_10500.
Succinate semialdehyde => Succinate. Succinate semialdehyde + NADP+ + H2O <=> Succinate + NADPH + H+ (R00714, EC 1.2.1.16, 1.2.1.79). Catalysed by succinate-semialdehyde dehydrogenase / glutarate-semialdehyde dehydrogenase: G7066_10500.
3,4-Dihydroxyphenylethyleneglycol <=> 3,4-Dihydroxymandelaldehyde. 3,4-Dihydroxyphenylethyleneglycol + NAD+ <=> 3,4-Dihydroxymandelaldehyde + NADH + H+ (R04880, EC 1.1.1.1). Catalysed by S-(hydroxymethyl)glutathione dehydrogenase / alcohol dehydrogenase: G7066_07535; alcohol dehydrogenase, propanol-preferring: adhP (G7066_05855).
